# Photosynthesis > photophosphorylation > photosystem I > LHC-I complex > component LHCa3

Organism: Magnolia biondii
Source: MapMan bin assignment (PLAZA 5.0)

Genes assigned to this bin (1):
- MBI15_g35997_MAGBIO

Identifier: 1.1.4.1.3
Parent bin: Photosynthesis > photophosphorylation > photosystem I > LHC-I complex
